Cobalamin transport and metabolism - Bradyrhizobium icense
KEGG pathway bic04980
Organism: Bradyrhizobium icense (Prokaryotes > Bacteria > Alphaproteobacteria > Bradyrhizobium)
Derived from the reference map by orthology, which does not show that the pathway is active here.
Class: Organismal Systems > Digestive system

Interactions and regulation (reference wiring, genes placed by orthology)
- LMTR13_34680 [MMAB] activates Cob(II)alamin by binding.
- Cobamide coenzyme activates LMTR13_11570 [MUT]/LMTR13_11580 [MUT].
- Cobamide coenzyme binds LMTR13_11540 [MMAA].
- LMTR13_11540 [MMAA] binds LMTR13_11570 [MUT]/LMTR13_11580 [MUT].

Genes
- LMTR13_34680: ATP:cob(I)alamin adenosyltransferase [K00798; EC 2.5.1.17]
- LMTR13_11540: ATPase/protein kinase [K07588; EC 3.6.5.-]
- LMTR13_11570: methylmalonyl-CoA mutase [K01847; EC 5.4.99.2]
- LMTR13_11580: methylmalonyl-CoA mutase [K01847; EC 5.4.99.2]
- LMTR13_35370: methionine synthase [K00548; EC 2.1.1.13]
